A KEGG organism pathway
Organism: Prevotella bivia (Prokaryotes > Bacteria > Bacteroidota > Prevotella)
Genes are placed on KEGG's reference pathway by orthology. The organism may not use every step.

Reactions
UDP-N-acetyl-alpha-D-glucosamine => UDP-N-acetyl-3-(1-carboxyvinyl)-D-glucosamine. Phosphoenolpyruvate + UDP-N-acetyl-alpha-D-glucosamine <=> UDP-N-acetyl-3-(1-carboxyvinyl)-D-glucosamine + Orthophosphate (R00660, EC 2.5.1.7). Catalysed by UDP-N-acetylglucosamine 1-carboxyvinyltransferase: murA (QP022_02130).
UDP-N-acetyl-3-(1-carboxyvinyl)-D-glucosamine => UDP-N-acetylmuramate. UDP-N-acetylmuramate + NAD+ <=> UDP-N-acetyl-3-(1-carboxyvinyl)-D-glucosamine + NADH + H+ (R03191, EC 1.3.1.98). Catalysed by UDP-N-acetylmuramate dehydrogenase: murB (QP022_06395).
UDP-N-acetylmuramate => UDP-N-acetylmuramoyl-L-alanine. ATP + UDP-N-acetylmuramate + L-Alanine <=> ADP + Orthophosphate + UDP-N-acetylmuramoyl-L-alanine (R03193, EC 6.3.2.8). Catalysed by UDP-N-acetylmuramate--alanine ligase: murC (QP022_02545).
UDP-N-acetylmuramoyl-L-alanine => UDP-N-acetylmuramoyl-L-alanyl-D-glutamate. ATP + UDP-N-acetylmuramoyl-L-alanine + D-Glutamate <=> ADP + Orthophosphate + UDP-N-acetylmuramoyl-L-alanyl-D-glutamate (R02783, EC 6.3.2.9). Catalysed by UDP-N-acetylmuramoylalanine--D-glutamate ligase: murD (QP022_02560).
UDP-N-acetylmuramoyl-L-alanyl-gamma-D-glutamyl-L-lysine + D-Alanyl-D-alanine => UDPMurNAc(oyl-L-Ala-D-gamma-Glu-L-Lys-D-Ala-D-Ala). ATP + UDP-N-acetylmuramoyl-L-alanyl-gamma-D-glutamyl-L-lysine + D-Alanyl-D-alanine <=> ADP + Orthophosphate + UDPMurNAc(oyl-L-Ala-D-gamma-Glu-L-Lys-D-Ala-D-Ala) (R04573, EC 6.3.2.10). Catalysed by Alr-MurF fusion protein: QP022_08000; UDP-N-acetylmuramoyl-tripeptide--D-alanyl-D-alanine ligase: murF (QP022_03875).
UDPMurNAc(oyl-L-Ala-D-gamma-Glu-L-Lys-D-Ala-D-Ala) + di-trans,poly-cis-Undecaprenyl phosphate => MurAc(oyl-L-Ala-D-gamma-Glu-L-Lys-D-Ala-D-Ala)-diphospho-undecaprenol. UDPMurNAc(oyl-L-Ala-D-gamma-Glu-L-Lys-D-Ala-D-Ala) + di-trans,poly-cis-Undecaprenyl phosphate <=> UMP + MurAc(oyl-L-Ala-D-gamma-Glu-L-Lys-D-Ala-D-Ala)-diphospho-undecaprenol (R05629, EC 2.7.8.13). Catalysed by phospho-N-acetylmuramoyl-pentapeptide-transferase: QP022_02565.
MurAc(oyl-L-Ala-D-gamma-Glu-L-Lys-D-Ala-D-Ala)-diphospho-undecaprenol => Undecaprenyl-diphospho-N-acetylmuramoyl-(N-acetylglucosamine)-L-alanyl-gamma-D-glutamyl-L-lysyl-D-alanyl-D-alanine. MurAc(oyl-L-Ala-D-gamma-Glu-L-Lys-D-Ala-D-Ala)-diphospho-undecaprenol + UDP-N-acetyl-alpha-D-glucosamine <=> Undecaprenyl-diphospho-N-acetylmuramoyl-(N-acetylglucosamine)-L-alanyl-gamma-D-glutamyl-L-lysyl-D-alanyl-D-alanine + UDP (R05662, EC 2.4.1.227). Catalysed by UDP-N-acetylglucosamine--N-acetylmuramyl-(pentapeptide) pyrophosphoryl-undecaprenol N-acetylglucosamine transferase: murG (QP022_02550).
UDP-N-acetylmuramoyl-L-alanyl-D-glutamate => UDP-N-acetylmuramoyl-L-alanyl-gamma-D-glutamyl-meso-2,6-diaminopimelate. ATP + UDP-N-acetylmuramoyl-L-alanyl-D-glutamate + meso-2,6-Diaminoheptanedioate <=> ADP + Orthophosphate + UDP-N-acetylmuramoyl-L-alanyl-gamma-D-glutamyl-meso-2,6-diaminopimelate (R02788, EC 6.3.2.13). Catalysed by UDP-N-acetylmuramoyl-L-alanyl-D-glutamate--2,6-diaminopimelate ligase: QP022_02570.
UDP-N-acetylmuramoyl-L-alanyl-gamma-D-glutamyl-meso-2,6-diaminopimelate + D-Alanyl-D-alanine => UDP-N-acetylmuramoyl-L-alanyl-D-glutamyl-6-carboxy-L-lysyl-D-alanyl-D-alanine. ATP + UDP-N-acetylmuramoyl-L-alanyl-gamma-D-glutamyl-meso-2,6-diaminopimelate + D-Alanyl-D-alanine <=> ADP + Orthophosphate + UDP-N-acetylmuramoyl-L-alanyl-D-glutamyl-6-carboxy-L-lysyl-D-alanyl-D-alanine (R04617, EC 6.3.2.10). Catalysed by Alr-MurF fusion protein: QP022_08000; UDP-N-acetylmuramoyl-tripeptide--D-alanyl-D-alanine ligase: murF.
UDP-N-acetylmuramoyl-L-alanyl-D-glutamyl-6-carboxy-L-lysyl-D-alanyl-D-alanine + di-trans,poly-cis-Undecaprenyl phosphate => Undecaprenyl-diphospho-N-acetylmuramoyl-L-alanyl-D-glutamyl-meso-2,6-diaminopimeloyl-D-alanyl-D-alanine. UDP-N-acetylmuramoyl-L-alanyl-D-glutamyl-6-carboxy-L-lysyl-D-alanyl-D-alanine + di-trans,poly-cis-Undecaprenyl phosphate <=> UMP + Undecaprenyl-diphospho-N-acetylmuramoyl-L-alanyl-D-glutamyl-meso-2,6-diaminopimeloyl-D-alanyl-D-alanine (R05630, EC 2.7.8.13). Catalysed by phospho-N-acetylmuramoyl-pentapeptide-transferase: QP022_02565.
Undecaprenyl-diphospho-N-acetylmuramoyl-L-alanyl-D-glutamyl-meso-2,6-diaminopimeloyl-D-alanyl-D-alanine => Undecaprenyl-diphospho-N-acetylmuramoyl-(N-acetylglucosamine)-L-alanyl-D-glutamyl-meso-2,6-diaminopimeloyl-D-alanyl-D-alanine. Undecaprenyl-diphospho-N-acetylmuramoyl-L-alanyl-D-glutamyl-meso-2,6-diaminopimeloyl-D-alanyl-D-alanine + UDP-N-acetyl-alpha-D-glucosamine <=> Undecaprenyl-diphospho-N-acetylmuramoyl-(N-acetylglucosamine)-L-alanyl-D-glutamyl-meso-2,6-diaminopimeloyl-D-alanyl-D-alanine + UDP (R05032, EC 2.4.1.227). Catalysed by UDP-N-acetylglucosamine--N-acetylmuramyl-(pentapeptide) pyrophosphoryl-undecaprenol N-acetylglucosamine transferase: murG.
UDP-N-acetyl-3-(1-carboxyvinyl)-D-glucosamine => UDP-N-acetylmuramate. UDP-N-acetylmuramate + NADP+ <=> UDP-N-acetyl-3-(1-carboxyvinyl)-D-glucosamine + NADPH + H+ (R03192, EC 1.3.1.98). Catalysed by UDP-N-acetylmuramate dehydrogenase: murB.
D-Alanine <=> D-Alanyl-D-alanine. ATP + 2 D-Alanine <=> ADP + Orthophosphate + D-Alanyl-D-alanine (R01150, EC 6.3.2.4). Catalysed by D-alanine-D-alanine ligase: QP022_04290.
trans,trans-Farnesyl diphosphate => di-trans,poly-cis-Undecaprenyl diphosphate. trans,trans-Farnesyl diphosphate + 8 Isopentenyl diphosphate <=> di-trans,poly-cis-Undecaprenyl diphosphate + 8 Diphosphate (R06447, EC 2.5.1.31). Catalysed by undecaprenyl diphosphate synthase: QP022_03335.
di-trans,poly-cis-Undecaprenyl diphosphate => di-trans,poly-cis-Undecaprenyl phosphate. di-trans,poly-cis-Undecaprenyl diphosphate + H2O <=> di-trans,poly-cis-Undecaprenyl phosphate + Orthophosphate (R05627, EC 3.6.1.27). Catalysed by undecaprenyl-diphosphatase: QP022_00595; undecaprenyl-diphosphatase: QP022_02050, QP022_06770.

Other genes on the map
mtgA (QP022_06475): monofunctional biosynthetic peptidoglycan transglycosylase [K03814; EC 2.4.99.28]
QP022_00865: transglycosylase domain-containing protein [K05366; EC 2.4.99.28, 3.4.16.4]
QP022_07580: transglycosylase domain-containing protein [K05366; EC 2.4.99.28, 3.4.16.4]
QP022_00325: penicillin-binding transpeptidase domain-containing protein [K05515; EC 3.4.16.4]
QP022_04530: penicillin-binding transpeptidase domain-containing protein [K05515; EC 3.4.16.4]
QP022_02575: penicillin-binding protein [K03587; EC 3.4.16.4]
dacB (QP022_09265): D-alanyl-D-alanine carboxypeptidase/D-alanyl-D-alanine-endopeptidase [K07259; EC 3.4.16.4, 3.4.21.-]

Name of this pathway: Peptidoglycan biosynthesis - Prevotella bivia
KEGG pathway pbiv00550
Class: Metabolism > Glycan biosynthesis and metabolism

Peptidoglycan is a macromolecule made of long aminosugar strands cross-linked by short peptides. It forms the cell wall in bacteria surrounding the cytoplasmic membrane. The glycan strands are typically comprised of repeating N-acetylglucosamine (GlcNAc) and N-acetylmuramic acid (MurNAc) disaccharides. Each MurNAc is linked to a peptide of three to five amino acid residues. Disaccharide subunits are first assembled on the cytoplasmic side of the bacterial membrane on a polyisoprenoid anchor (lipid I and II). Polymerization of disaccharide subunits by transglycosylases and cross-linking of glycan strands by transpeptidases occur on the other side of the membrane. Bacterial cell wall biosynthesis inhibitors form a major class of antibiotics.
